Heme O biosynthesis in Arenimonas composti TR7-09 = DSM 18010

Class: Porphyrin-containing compound metabolism. Proteins placed by automatic annotation (unreviewed entries).

Sub-pathway: heme O from protoheme
Step 1 of 1: heme o synthase (EC 2.5.1.141). Genes: cyoE (P873_09060, A0A091BEA9)
  heme b + (2E,6E)-farnesyl diphosphate + H2O = Fe(II)-heme o + diphosphate [RHEA:28070]
